Peptidoglycan biosynthesis in Sporosarcina ureilytica

Class: Cell wall biogenesis. Proteins placed by automatic annotation (unreviewed entries).

Member: D-alanine--D-alanine ligase (EC 6.3.2.4). Genes: ddl (BI350_02940, A0A1D8JD90)
  2 D-alanine + ATP = D-alanyl-D-alanine + ADP + phosphate + H(+) [RHEA:11224]
Member: UDP-N-acetylmuramate dehydrogenase (EC 1.3.1.98). Genes: murB (BI350_02760, A0A1D8JD58)
  UDP-N-acetyl-alpha-D-muramate + NADP(+) = UDP-N-acetyl-3-O-(1-carboxyvinyl)-alpha-D-glucosamine + NADPH + H(+) [RHEA:12248]
Member: glutamate racemase (EC 5.1.1.3). Genes: murI (BI350_06980, A0A1D8JF19)
  L-glutamate = D-glutamate [RHEA:12813]
Member: UDP-N-acetylmuramoyl-L-alanine--D-glutamate ligase (EC 6.3.2.9). Genes: murD (BI350_12915, A0A1D8JI01)
  UDP-N-acetyl-alpha-D-muramoyl-L-alanine + D-glutamate + ATP = UDP-N-acetyl-alpha-D-muramoyl-L-alanyl-D-glutamate + ADP + phosphate + H(+) [RHEA:16429]
Member: UDP-N-acetylglucosamine 1-carboxyvinyltransferase (EC 2.5.1.7). Genes: murA (BI350_15555, A0A1D8JJD8), murA (BI350_15695, A0A1D8JKN4)
  phosphoenolpyruvate + UDP-N-acetyl-alpha-D-glucosamine = UDP-N-acetyl-3-O-(1-carboxyvinyl)-alpha-D-glucosamine + phosphate [RHEA:18681]
Member: UDP-N-acetylmuramate--L-alanine ligase (EC 6.3.2.8). Genes: murC (BI350_06350, A0A1D8JET3)
  UDP-N-acetyl-alpha-D-muramate + L-alanine + ATP = UDP-N-acetyl-alpha-D-muramoyl-L-alanine + ADP + phosphate + H(+) [RHEA:23372]
Member: UDP-N-acetylmuramoyl-L-alanyl-D-glutamate--2,6-diaminopimelate ligase (EC 6.3.2.13). Genes: murE (BI350_13050, A0A1D8JKJ8)
  UDP-N-acetyl-alpha-D-muramoyl-L-alanyl-D-glutamate + meso-2,6-diaminopimelate + ATP = UDP-N-acetyl-alpha-D-muramoyl-L-alanyl-gamma-D-glutamyl-meso-2,6-diaminopimelate + ADP + phosphate + H(+) [RHEA:23676]
Member: phospho-N-acetylmuramoyl-pentapeptide-transferase (EC 2.7.8.13). Genes: mraY (BI350_12920, A0A1D8JI27)
  UDP-N-acetyl-alpha-D-muramoyl-L-alanyl-gamma-D-glutamyl-meso-2,6-diaminopimeloyl-D-alanyl-D-alanine + di-trans,octa-cis-undecaprenyl phosphate = di-trans,octa-cis-undecaprenyl diphospho-N-acetyl-alpha-D-muramoyl-L-alanyl-D-glutamyl-meso-2,6-diaminopimeloyl-D-alanyl-D-alanine + UMP [RHEA:28386]
Member: undecaprenyldiphospho-muramoylpentapeptide beta-N-acetylglucosaminyltransferase (EC 2.4.1.227). Genes: murG (BI350_09235, A0A1D8JG70)
  di-trans,octa-cis-undecaprenyl diphospho-N-acetyl-alpha-D-muramoyl-L-alanyl-D-glutamyl-meso-2,6-diaminopimeloyl-D-alanyl-D-alanine + UDP-N-acetyl-alpha-D-glucosamine = di-trans,octa-cis-undecaprenyl diphospho-[N-acetyl-alpha-D-glucosaminyl-(1->4)]-N-acetyl-alpha-D-muramoyl-L-alanyl-D-glutamyl-meso-2,6-diaminopimeloyl-D-alanyl-D-alanine + UDP + H(+) [RHEA:31227]
Other members. Genes: amj (BI350_11785, A0A1D8JHF3), murE (BI350_13355, A0A1D8JI77), BI350_01100 (A0A1D8JJY1)
